Organism: Dioscorea dumetorum
Source: MapMan bin assignment (PLAZA 5.0)

Genes assigned to this bin (7):
DDU479G0058, DDU826G0015, DDU205G0049, DDU637G0024, DDU743G0129, DDU272G0245, DDU273G0109

MapMan bin: Protein homeostasis > protein quality control > cytosolic  Hsp70 chaperone system > nucleotide exchange factor (BAG)
Identifier: 19.1.5.4
Parent bin: Protein homeostasis > protein quality control > cytosolic  Hsp70 chaperone system
